Organism: Gossypium raimondii
Source: PlantRegMap (part 2 of 5)
Method: promoter scan with the factor's binding motif, no further support

Genes with the motif in their promoter, continued:
Gorai.004G039000, Gorai.004G039300, Gorai.004G040500, Gorai.004G041300, Gorai.004G042700, Gorai.004G043500, Gorai.004G043800, Gorai.004G044200, Gorai.004G044500, Gorai.004G045000, Gorai.004G045500, Gorai.004G045700, Gorai.004G047200, Gorai.004G047700, Gorai.004G047900, Gorai.004G048100, Gorai.004G048200, Gorai.004G048300, Gorai.004G049900, Gorai.004G050500, Gorai.004G052400, Gorai.004G053000, Gorai.004G055400, Gorai.004G056400, Gorai.004G057200,
Gorai.004G057400, Gorai.004G057800, Gorai.004G057900, Gorai.004G058100, Gorai.004G059200, Gorai.004G060500, Gorai.004G060600, Gorai.004G061100, Gorai.004G061200, Gorai.004G061600, Gorai.004G062300, Gorai.004G062800, Gorai.004G063000, Gorai.004G063200, Gorai.004G063500, Gorai.004G064100, Gorai.004G064500, Gorai.004G064600, Gorai.004G064800, Gorai.004G064900, Gorai.004G065400, Gorai.004G066600, Gorai.004G067400, Gorai.004G067900, Gorai.004G068200,
Gorai.004G068700, Gorai.004G070000, Gorai.004G070100, Gorai.004G070600, Gorai.004G071100, Gorai.004G071500, Gorai.004G072400, Gorai.004G073000, Gorai.004G073600, Gorai.004G074000, Gorai.004G075200, Gorai.004G075300, Gorai.004G076400, Gorai.004G076500, Gorai.004G077200, Gorai.004G077600, Gorai.004G077900, Gorai.004G078100, Gorai.004G078700, Gorai.004G080100, Gorai.004G080200, Gorai.004G081100, Gorai.004G081500, Gorai.004G082700, Gorai.004G083000,
Gorai.004G083100, Gorai.004G083200, Gorai.004G083700, Gorai.004G083900, Gorai.004G084000, Gorai.004G084100, Gorai.004G084400, Gorai.004G084500, Gorai.004G084600, Gorai.004G085000, Gorai.004G085200, Gorai.004G085400, Gorai.004G085600, Gorai.004G085700, Gorai.004G086200, Gorai.004G086500, Gorai.004G086900, Gorai.004G087600, Gorai.004G087700, Gorai.004G088900, Gorai.004G089000, Gorai.004G089700, Gorai.004G090000, Gorai.004G091000, Gorai.004G091100,
Gorai.004G091700, Gorai.004G092200, Gorai.004G092500, Gorai.004G092600, Gorai.004G092900, Gorai.004G093200, Gorai.004G093300, Gorai.004G094100, Gorai.004G095300, Gorai.004G095600, Gorai.004G095900, Gorai.004G096900, Gorai.004G097100, Gorai.004G097200, Gorai.004G097300, Gorai.004G097700, Gorai.004G097800, Gorai.004G098600, Gorai.004G098900, Gorai.004G099000, Gorai.004G101000, Gorai.004G101800, Gorai.004G101900, Gorai.004G102300, Gorai.004G102500,
Gorai.004G102700, Gorai.004G103200, Gorai.004G103800, Gorai.004G103900, Gorai.004G104800, Gorai.004G105100, Gorai.004G105900, Gorai.004G106900, Gorai.004G107100, Gorai.004G107200, Gorai.004G108100, Gorai.004G108400, Gorai.004G109000, Gorai.004G109300, Gorai.004G109600, Gorai.004G109900, Gorai.004G110100, Gorai.004G110800, Gorai.004G110900, Gorai.004G112800, Gorai.004G113300, Gorai.004G114200, Gorai.004G114600, Gorai.004G117600, Gorai.004G117900,
Gorai.004G118200, Gorai.004G118600, Gorai.004G118800, Gorai.004G119200, Gorai.004G119700, Gorai.004G120500, Gorai.004G121200, Gorai.004G121700, Gorai.004G122400, Gorai.004G122700, Gorai.004G124400, Gorai.004G124700, Gorai.004G125100, Gorai.004G126000, Gorai.004G126200, Gorai.004G126300, Gorai.004G127200, Gorai.004G128400, Gorai.004G129700, Gorai.004G130500, Gorai.004G130600, Gorai.004G131200, Gorai.004G131800, Gorai.004G132300, Gorai.004G132600,
Gorai.004G132700, Gorai.004G133900, Gorai.004G134200, Gorai.004G134800, Gorai.004G135600, Gorai.004G135700, Gorai.004G136500, Gorai.004G137500, Gorai.004G138100, Gorai.004G138600, Gorai.004G138700, Gorai.004G138900, Gorai.004G139200, Gorai.004G139500, Gorai.004G140300, Gorai.004G140700, Gorai.004G141200, Gorai.004G141500, Gorai.004G141600, Gorai.004G142200, Gorai.004G143000, Gorai.004G143300, Gorai.004G143600, Gorai.004G143700, Gorai.004G143800,
Gorai.004G144500, Gorai.004G144700, Gorai.004G145100, Gorai.004G145500, Gorai.004G146300, Gorai.004G146500, Gorai.004G147300, Gorai.004G147900, Gorai.004G148000, Gorai.004G148300, Gorai.004G150500, Gorai.004G150900, Gorai.004G151400, Gorai.004G151600, Gorai.004G151700, Gorai.004G151900, Gorai.004G152800, Gorai.004G152900, Gorai.004G153100, Gorai.004G153500, Gorai.004G153700, Gorai.004G155500, Gorai.004G156100, Gorai.004G156300, Gorai.004G156400,
Gorai.004G156700, Gorai.004G156900, Gorai.004G157100, Gorai.004G157200, Gorai.004G157300, Gorai.004G157400, Gorai.004G157600, Gorai.004G158700, Gorai.004G159000, Gorai.004G161000, Gorai.004G161600, Gorai.004G161800, Gorai.004G162700, Gorai.004G164400, Gorai.004G164900, Gorai.004G165300, Gorai.004G165500, Gorai.004G165900, Gorai.004G166600, Gorai.004G167200, Gorai.004G167700, Gorai.004G167900, Gorai.004G168700, Gorai.004G168900, Gorai.004G169000,
Gorai.004G170200, Gorai.004G170400, Gorai.004G170500, Gorai.004G171000, Gorai.004G171700, Gorai.004G172000, Gorai.004G172300, Gorai.004G172600, Gorai.004G172700, Gorai.004G173300, Gorai.004G173900, Gorai.004G174000, Gorai.004G174100, Gorai.004G175300, Gorai.004G175800, Gorai.004G176300, Gorai.004G176400, Gorai.004G177200, Gorai.004G177700, Gorai.004G178300, Gorai.004G178400, Gorai.004G178800, Gorai.004G179700, Gorai.004G180000, Gorai.004G180700,
Gorai.004G180900, Gorai.004G181000, Gorai.004G181900, Gorai.004G182000, Gorai.004G182500, Gorai.004G182600, Gorai.004G182700, Gorai.004G183100, Gorai.004G183800, Gorai.004G184500, Gorai.004G184600, Gorai.004G184700, Gorai.004G184800, Gorai.004G185300, Gorai.004G185500, Gorai.004G186100, Gorai.004G187700, Gorai.004G187800, Gorai.004G189600, Gorai.004G190100, Gorai.004G190500, Gorai.004G190700, Gorai.004G191000, Gorai.004G192000, Gorai.004G193000,
Gorai.004G193200, Gorai.004G193500, Gorai.004G193600, Gorai.004G194100, Gorai.004G194200, Gorai.004G195100, Gorai.004G195200, Gorai.004G196500, Gorai.004G197200, Gorai.004G197400, Gorai.004G197700, Gorai.004G197800, Gorai.004G197900, Gorai.004G198300, Gorai.004G198600, Gorai.004G199200, Gorai.004G199400, Gorai.004G200200, Gorai.004G200500, Gorai.004G201900, Gorai.004G202200, Gorai.004G203000, Gorai.004G203100, Gorai.004G203700, Gorai.004G203800,
Gorai.004G204100, Gorai.004G204500, Gorai.004G204800, Gorai.004G205300, Gorai.004G206600, Gorai.004G206900, Gorai.004G207000, Gorai.004G207300, Gorai.004G208000, Gorai.004G208300, Gorai.004G208400, Gorai.004G208800, Gorai.004G209000, Gorai.004G209700, Gorai.004G209800, Gorai.004G210100, Gorai.004G210200, Gorai.004G210400, Gorai.004G210700, Gorai.004G212100, Gorai.004G213000, Gorai.004G213200, Gorai.004G213700, Gorai.004G214300, Gorai.004G214800,
Gorai.004G215400, Gorai.004G215900, Gorai.004G216000, Gorai.004G216100, Gorai.004G216600, Gorai.004G216900, Gorai.004G217600, Gorai.004G218300, Gorai.004G218900, Gorai.004G219100, Gorai.004G219300, Gorai.004G219400, Gorai.004G219800, Gorai.004G221800, Gorai.004G221900, Gorai.004G222500, Gorai.004G222800, Gorai.004G223000, Gorai.004G223400, Gorai.004G223500, Gorai.004G223600, Gorai.004G224600, Gorai.004G224900, Gorai.004G225600, Gorai.004G226400,
Gorai.004G226500, Gorai.004G226700, Gorai.004G227200, Gorai.004G227500, Gorai.004G227900, Gorai.004G228600, Gorai.004G228700, Gorai.004G228800, Gorai.004G229700, Gorai.004G230200, Gorai.004G230400, Gorai.004G230600, Gorai.004G231000, Gorai.004G231100, Gorai.004G232200, Gorai.004G234100, Gorai.004G234200, Gorai.004G235100, Gorai.004G235300, Gorai.004G235500, Gorai.004G235800, Gorai.004G235900, Gorai.004G236100, Gorai.004G236300, Gorai.004G236600,
Gorai.004G237000, Gorai.004G237400, Gorai.004G237500, Gorai.004G238100, Gorai.004G238400, Gorai.004G238900, Gorai.004G239300, Gorai.004G240600, Gorai.004G240700, Gorai.004G241600, Gorai.004G242000, Gorai.004G242400, Gorai.004G242500, Gorai.004G243400, Gorai.004G244000, Gorai.004G244300, Gorai.004G245500, Gorai.004G245700, Gorai.004G245800, Gorai.004G247200, Gorai.004G247300, Gorai.004G249500, Gorai.004G249600, Gorai.004G249700, Gorai.004G249900,
Gorai.004G250000, Gorai.004G250700, Gorai.004G250800, Gorai.004G251500, Gorai.004G251600, Gorai.004G251800, Gorai.004G252000, Gorai.004G252100, Gorai.004G252400, Gorai.004G252800, Gorai.004G252900, Gorai.004G253700, Gorai.004G254600, Gorai.004G255900, Gorai.004G256500, Gorai.004G256900, Gorai.004G257100, Gorai.004G258400, Gorai.004G258900, Gorai.004G259100, Gorai.004G259300, Gorai.004G259400, Gorai.004G260100, Gorai.004G261100, Gorai.004G261700,
Gorai.004G261900, Gorai.004G262200, Gorai.004G262300, Gorai.004G262500, Gorai.004G263400, Gorai.004G264100, Gorai.004G264400, Gorai.004G264600, Gorai.004G264700, Gorai.004G265400, Gorai.004G265900, Gorai.004G266200, Gorai.004G266500, Gorai.004G267400, Gorai.004G267700, Gorai.004G268500, Gorai.004G269100, Gorai.004G269500, Gorai.004G269600, Gorai.004G269700, Gorai.004G270000, Gorai.004G271600, Gorai.004G271700, Gorai.004G272800, Gorai.004G273000,
Gorai.004G273600, Gorai.004G273700, Gorai.004G273800, Gorai.004G274000, Gorai.004G274600, Gorai.004G275600, Gorai.004G276500, Gorai.004G276800, Gorai.004G277500, Gorai.004G277700, Gorai.004G278200, Gorai.004G278800, Gorai.004G279100, Gorai.004G280000, Gorai.004G280400, Gorai.004G281600, Gorai.004G283900, Gorai.004G284400, Gorai.004G285400, Gorai.004G285700, Gorai.004G286000, Gorai.004G286200, Gorai.004G286600, Gorai.004G287300, Gorai.004G289800,
Gorai.004G290500, Gorai.004G290700, Gorai.004G290900, Gorai.004G291400, Gorai.004G291500, Gorai.004G291600, Gorai.004G292100, Gorai.004G292200, Gorai.004G293100, Gorai.005G001200, Gorai.005G001300, Gorai.005G001400, Gorai.005G001700, Gorai.005G002100, Gorai.005G002200, Gorai.005G002800, Gorai.005G003000, Gorai.005G003100, Gorai.005G003500, Gorai.005G003900, Gorai.005G004700, Gorai.005G004900, Gorai.005G005000, Gorai.005G005100, Gorai.005G005200,
Gorai.005G006000, Gorai.005G006200, Gorai.005G007900, Gorai.005G009100, Gorai.005G009200, Gorai.005G009400, Gorai.005G010100, Gorai.005G011100, Gorai.005G012800, Gorai.005G013400, Gorai.005G014000, Gorai.005G015000, Gorai.005G015100, Gorai.005G015600, Gorai.005G015700, Gorai.005G016500, Gorai.005G017600, Gorai.005G018000, Gorai.005G018400, Gorai.005G019000, Gorai.005G020600, Gorai.005G021500, Gorai.005G022400, Gorai.005G022500, Gorai.005G023000,
Gorai.005G024500, Gorai.005G026000, Gorai.005G027300, Gorai.005G028000, Gorai.005G029100, Gorai.005G029300, Gorai.005G029400, Gorai.005G029500, Gorai.005G029700, Gorai.005G029800, Gorai.005G030200, Gorai.005G030300, Gorai.005G030500, Gorai.005G030800, Gorai.005G030900, Gorai.005G031300, Gorai.005G031500, Gorai.005G031700, Gorai.005G032500, Gorai.005G033300, Gorai.005G033800, Gorai.005G034600, Gorai.005G034800, Gorai.005G035000, Gorai.005G035600,
Gorai.005G036000, Gorai.005G036900, Gorai.005G037600, Gorai.005G038000, Gorai.005G038100, Gorai.005G038600, Gorai.005G040400, Gorai.005G040700, Gorai.005G040900, Gorai.005G041100, Gorai.005G041500, Gorai.005G042800, Gorai.005G043800, Gorai.005G044800, Gorai.005G046000, Gorai.005G046500, Gorai.005G047400, Gorai.005G047500, Gorai.005G047800, Gorai.005G048000, Gorai.005G048200, Gorai.005G049000, Gorai.005G049200, Gorai.005G050400, Gorai.005G051000,
Gorai.005G051200, Gorai.005G051400, Gorai.005G052400, Gorai.005G053100, Gorai.005G053700, Gorai.005G054200, Gorai.005G055200, Gorai.005G055600, Gorai.005G055800, Gorai.005G056200, Gorai.005G056500, Gorai.005G057000, Gorai.005G057100, Gorai.005G057800, Gorai.005G058000, Gorai.005G058100, Gorai.005G058300, Gorai.005G058500, Gorai.005G058800, Gorai.005G059100, Gorai.005G059700, Gorai.005G059800, Gorai.005G059900, Gorai.005G060400, Gorai.005G060800,
Gorai.005G061000, Gorai.005G061300, Gorai.005G061900, Gorai.005G062100, Gorai.005G062300, Gorai.005G062400, Gorai.005G062500, Gorai.005G063000, Gorai.005G063100, Gorai.005G063200, Gorai.005G064900, Gorai.005G065300, Gorai.005G066100, Gorai.005G066400, Gorai.005G066800, Gorai.005G067100, Gorai.005G067300, Gorai.005G067400, Gorai.005G067600, Gorai.005G067800, Gorai.005G068500, Gorai.005G070600, Gorai.005G070700, Gorai.005G071300, Gorai.005G071400,
Gorai.005G073100, Gorai.005G073200, Gorai.005G073300, Gorai.005G073500, Gorai.005G073600, Gorai.005G074400, Gorai.005G074500, Gorai.005G074800, Gorai.005G075000, Gorai.005G075300, Gorai.005G075400, Gorai.005G075500, Gorai.005G075600, Gorai.005G075900, Gorai.005G076400, Gorai.005G076500, Gorai.005G077200, Gorai.005G077400, Gorai.005G077500, Gorai.005G077800, Gorai.005G078400, Gorai.005G078600, Gorai.005G078800, Gorai.005G079000, Gorai.005G079100,
Gorai.005G080000, Gorai.005G080200, Gorai.005G080400, Gorai.005G080500, Gorai.005G080700, Gorai.005G080900, Gorai.005G081500, Gorai.005G082200, Gorai.005G082500, Gorai.005G082700, Gorai.005G082800, Gorai.005G082900, Gorai.005G083000, Gorai.005G083600, Gorai.005G083700, Gorai.005G084600, Gorai.005G085300, Gorai.005G085800, Gorai.005G086300, Gorai.005G087000, Gorai.005G087100, Gorai.005G087300, Gorai.005G087500, Gorai.005G087900, Gorai.005G089600,
Gorai.005G089900, Gorai.005G090300, Gorai.005G090900, Gorai.005G091000, Gorai.005G092000, Gorai.005G093000, Gorai.005G094600, Gorai.005G095300, Gorai.005G095600, Gorai.005G095900, Gorai.005G096200, Gorai.005G096300, Gorai.005G096700, Gorai.005G097300, Gorai.005G098100, Gorai.005G098200, Gorai.005G098600, Gorai.005G099000, Gorai.005G099400, Gorai.005G101200, Gorai.005G101300, Gorai.005G102200, Gorai.005G103100, Gorai.005G103800, Gorai.005G104700,
Gorai.005G105800, Gorai.005G106800, Gorai.005G107800, Gorai.005G108400, Gorai.005G109200, Gorai.005G109600, Gorai.005G110100, Gorai.005G110700, Gorai.005G112400, Gorai.005G112700, Gorai.005G113200, Gorai.005G113300, Gorai.005G113900, Gorai.005G114100, Gorai.005G114600, Gorai.005G114900, Gorai.005G115000, Gorai.005G115300, Gorai.005G115600, Gorai.005G116100, Gorai.005G116800, Gorai.005G117900, Gorai.005G118000, Gorai.005G118200, Gorai.005G118500,
Gorai.005G121800, Gorai.005G122000, Gorai.005G122200, Gorai.005G122500, Gorai.005G122600, Gorai.005G122700, Gorai.005G123400, Gorai.005G123800, Gorai.005G124100, Gorai.005G124600, Gorai.005G124800, Gorai.005G124900, Gorai.005G125300, Gorai.005G125900, Gorai.005G126100, Gorai.005G128500, Gorai.005G129500, Gorai.005G129600, Gorai.005G130500, Gorai.005G132900, Gorai.005G133200, Gorai.005G134000, Gorai.005G134200, Gorai.005G134400, Gorai.005G134600,
Gorai.005G134900, Gorai.005G135800, Gorai.005G136700, Gorai.005G136800, Gorai.005G137400, Gorai.005G137800, Gorai.005G138600, Gorai.005G139000, Gorai.005G139200, Gorai.005G139300, Gorai.005G139500, Gorai.005G139700, Gorai.005G140700, Gorai.005G140900, Gorai.005G141100, Gorai.005G141200, Gorai.005G141800, Gorai.005G142400, Gorai.005G142600, Gorai.005G142700, Gorai.005G143600, Gorai.005G144700, Gorai.005G145000, Gorai.005G145300, Gorai.005G145600,
Gorai.005G146000, Gorai.005G146500, Gorai.005G146600, Gorai.005G146900, Gorai.005G147700, Gorai.005G147900, Gorai.005G148600, Gorai.005G148700, Gorai.005G148900, Gorai.005G149300, Gorai.005G149400, Gorai.005G150200, Gorai.005G150400, Gorai.005G150900, Gorai.005G151400, Gorai.005G151700, Gorai.005G151800, Gorai.005G152400, Gorai.005G152700, Gorai.005G153900, Gorai.005G154100, Gorai.005G154500, Gorai.005G155500, Gorai.005G156300, Gorai.005G156400,
Gorai.005G156800, Gorai.005G157000, Gorai.005G157400, Gorai.005G157700, Gorai.005G158200, Gorai.005G158600, Gorai.005G158700, Gorai.005G159200, Gorai.005G160200, Gorai.005G160500, Gorai.005G160900, Gorai.005G161200, Gorai.005G162200, Gorai.005G162400, Gorai.005G163200, Gorai.005G164600, Gorai.005G165500, Gorai.005G165600, Gorai.005G165900, Gorai.005G166800, Gorai.005G167900, Gorai.005G168100, Gorai.005G168200, Gorai.005G168800, Gorai.005G169000,
Gorai.005G169100, Gorai.005G169300, Gorai.005G170300, Gorai.005G171700, Gorai.005G171900, Gorai.005G172500, Gorai.005G173200, Gorai.005G173400, Gorai.005G174800, Gorai.005G175000, Gorai.005G175200, Gorai.005G176400, Gorai.005G176500, Gorai.005G176600, Gorai.005G176700, Gorai.005G177000, Gorai.005G177600, Gorai.005G177800, Gorai.005G179100, Gorai.005G179400, Gorai.005G180000, Gorai.005G180500, Gorai.005G180800, Gorai.005G181400, Gorai.005G181700,
Gorai.005G182100, Gorai.005G182700, Gorai.005G183700, Gorai.005G185200, Gorai.005G185300, Gorai.005G185900, Gorai.005G189100, Gorai.005G189200, Gorai.005G190600, Gorai.005G191600, Gorai.005G192400, Gorai.005G193300, Gorai.005G193500, Gorai.005G194000, Gorai.005G195000, Gorai.005G195200, Gorai.005G195300, Gorai.005G195400, Gorai.005G195600, Gorai.005G195800, Gorai.005G196100, Gorai.005G196600, Gorai.005G196700, Gorai.005G197100, Gorai.005G197600,
Gorai.005G197700, Gorai.005G197800, Gorai.005G197900, Gorai.005G198600, Gorai.005G198700, Gorai.005G199200, Gorai.005G199700, Gorai.005G200100, Gorai.005G200700, Gorai.005G201500, Gorai.005G201600, Gorai.005G201900, Gorai.005G202000, Gorai.005G204000, Gorai.005G204500, Gorai.005G204800, Gorai.005G205700, Gorai.005G206300, Gorai.005G206400, Gorai.005G206500, Gorai.005G206600, Gorai.005G206700, Gorai.005G207300, Gorai.005G207400, Gorai.005G209300,
Gorai.005G210100, Gorai.005G210300, Gorai.005G210500, Gorai.005G211200, Gorai.005G211500, Gorai.005G212100, Gorai.005G212200, Gorai.005G212500, Gorai.005G212900, Gorai.005G213400, Gorai.005G213600, Gorai.005G214700, Gorai.005G215500, Gorai.005G216500, Gorai.005G216900, Gorai.005G217900, Gorai.005G218000, Gorai.005G218400, Gorai.005G219600, Gorai.005G219800, Gorai.005G219900, Gorai.005G220100, Gorai.005G220700, Gorai.005G220800, Gorai.005G220900,
Gorai.005G221500, Gorai.005G221600, Gorai.005G221800, Gorai.005G222100, Gorai.005G222700, Gorai.005G223500, Gorai.005G223600, Gorai.005G224400, Gorai.005G224800, Gorai.005G225400, Gorai.005G225500, Gorai.005G225600, Gorai.005G226100, Gorai.005G226600, Gorai.005G226700, Gorai.005G228400, Gorai.005G228500, Gorai.005G229300, Gorai.005G230100, Gorai.005G231200, Gorai.005G232000, Gorai.005G232900, Gorai.005G233000, Gorai.005G233800, Gorai.005G234100,
Gorai.005G234800, Gorai.005G235700, Gorai.005G236100, Gorai.005G236500, Gorai.005G236800, Gorai.005G237100, Gorai.005G237200, Gorai.005G237300, Gorai.005G237700, Gorai.005G238200, Gorai.005G238600, Gorai.005G239300, Gorai.005G239500, Gorai.005G239600, Gorai.005G240000, Gorai.005G240100, Gorai.005G241200, Gorai.005G241400, Gorai.005G241700, Gorai.005G242100, Gorai.005G242300, Gorai.005G242700, Gorai.005G242900, Gorai.005G243400, Gorai.005G244000,
Gorai.005G245600, Gorai.005G245700, Gorai.005G245800, Gorai.005G246800, Gorai.005G247000, Gorai.005G247400, Gorai.005G247900, Gorai.005G248100, Gorai.005G248300, Gorai.005G248400, Gorai.005G248500, Gorai.005G248600, Gorai.005G248800, Gorai.005G250000, Gorai.005G250100, Gorai.005G251300, Gorai.005G251400, Gorai.005G252800, Gorai.005G253200, Gorai.005G253900, Gorai.005G254200, Gorai.005G254300, Gorai.005G254400, Gorai.005G254500, Gorai.005G255800,
Gorai.005G256600, Gorai.005G256700, Gorai.005G257200, Gorai.005G257700, Gorai.005G258200, Gorai.005G258700, Gorai.005G259100, Gorai.005G259700, Gorai.005G259800, Gorai.005G259900, Gorai.005G260000, Gorai.005G260400, Gorai.005G260800, Gorai.005G260900, Gorai.005G262200, Gorai.005G264100, Gorai.005G264500, Gorai.005G265300, Gorai.005G265400, Gorai.005G265500, Gorai.005G265800, Gorai.005G266100, Gorai.005G266700, Gorai.005G268000, Gorai.005G268400,
Gorai.005G268600, Gorai.006G000200, Gorai.006G002300, Gorai.006G003400, Gorai.006G003600, Gorai.006G003700, Gorai.006G003900, Gorai.006G004000, Gorai.006G005200, Gorai.006G005900, Gorai.006G007500, Gorai.006G007700, Gorai.006G008500, Gorai.006G009400, Gorai.006G010000, Gorai.006G010100, Gorai.006G010300, Gorai.006G011300, Gorai.006G011700, Gorai.006G012100, Gorai.006G012200, Gorai.006G012800, Gorai.006G013100, Gorai.006G013300, Gorai.006G013500,
Gorai.006G013900, Gorai.006G014100, Gorai.006G015800, Gorai.006G015900, Gorai.006G016000, Gorai.006G016200, Gorai.006G016500, Gorai.006G017900, Gorai.006G019500, Gorai.006G020300, Gorai.006G020500, Gorai.006G021200, Gorai.006G021400, Gorai.006G021600, Gorai.006G021800, Gorai.006G022000, Gorai.006G022300, Gorai.006G022400, Gorai.006G023100, Gorai.006G023600, Gorai.006G023700, Gorai.006G023800, Gorai.006G023900, Gorai.006G026400, Gorai.006G027100,
Gorai.006G027300, Gorai.006G028800, Gorai.006G029300, Gorai.006G029500, Gorai.006G030800, Gorai.006G031200, Gorai.006G031300, Gorai.006G031900, Gorai.006G032300, Gorai.006G033700, Gorai.006G034500, Gorai.006G035200, Gorai.006G035400, Gorai.006G036400, Gorai.006G036700, Gorai.006G037800, Gorai.006G038400, Gorai.006G038500, Gorai.006G038600, Gorai.006G039900, Gorai.006G040500, Gorai.006G040600, Gorai.006G040800, Gorai.006G041400, Gorai.006G042000,
Gorai.006G042100, Gorai.006G044200, Gorai.006G044600, Gorai.006G044800, Gorai.006G045100, Gorai.006G045200, Gorai.006G045500, Gorai.006G046800, Gorai.006G046900, Gorai.006G047100, Gorai.006G048100, Gorai.006G048700, Gorai.006G048900, Gorai.006G049600, Gorai.006G050000, Gorai.006G050300, Gorai.006G050900, Gorai.006G051400, Gorai.006G051800, Gorai.006G052000, Gorai.006G052500, Gorai.006G052600, Gorai.006G053600, Gorai.006G053900, Gorai.006G054100,
Gorai.006G054800, Gorai.006G055300, Gorai.006G055500, Gorai.006G055600, Gorai.006G055800, Gorai.006G055900, Gorai.006G056600, Gorai.006G058200, Gorai.006G058500, Gorai.006G058800, Gorai.006G059000, Gorai.006G059100, Gorai.006G059900, Gorai.006G060200, Gorai.006G061000, Gorai.006G061200, Gorai.006G062600, Gorai.006G062700, Gorai.006G063200, Gorai.006G063500, Gorai.006G063700, Gorai.006G064300, Gorai.006G064800, Gorai.006G065400, Gorai.006G065800,
Gorai.006G066000, Gorai.006G066200, Gorai.006G066900, Gorai.006G067100, Gorai.006G068900, Gorai.006G070000, Gorai.006G070100, Gorai.006G071000, Gorai.006G072800, Gorai.006G073200, Gorai.006G073400, Gorai.006G073600, Gorai.006G074600, Gorai.006G075700, Gorai.006G076500, Gorai.006G077000, Gorai.006G077100, Gorai.006G077300, Gorai.006G078700, Gorai.006G078800, Gorai.006G079600, Gorai.006G079800, Gorai.006G080100, Gorai.006G081000, Gorai.006G081900,
Gorai.006G082000, Gorai.006G082100, Gorai.006G082500, Gorai.006G083600, Gorai.006G084700, Gorai.006G085000, Gorai.006G085300, Gorai.006G086000, Gorai.006G086600, Gorai.006G087100, Gorai.006G087900, Gorai.006G088800, Gorai.006G089000, Gorai.006G089100, Gorai.006G090000, Gorai.006G091600, Gorai.006G092400, Gorai.006G092600, Gorai.006G093300, Gorai.006G094200, Gorai.006G094300, Gorai.006G095600, Gorai.006G095900, Gorai.006G096400, Gorai.006G097300,
Gorai.006G098100, Gorai.006G099100, Gorai.006G099600, Gorai.006G099700, Gorai.006G100300, Gorai.006G100400, Gorai.006G101100, Gorai.006G101900, Gorai.006G102600, Gorai.006G102900, Gorai.006G103100, Gorai.006G103200, Gorai.006G103600, Gorai.006G103700, Gorai.006G104100, Gorai.006G104300, Gorai.006G106100, Gorai.006G106400, Gorai.006G106900, Gorai.006G107000, Gorai.006G107200, Gorai.006G107900, Gorai.006G109900, Gorai.006G110200, Gorai.006G110300,
Gorai.006G110500, Gorai.006G111600, Gorai.006G111700, Gorai.006G112200, Gorai.006G112300, Gorai.006G113100, Gorai.006G114800, Gorai.006G115100, Gorai.006G115200, Gorai.006G115500, Gorai.006G115600, Gorai.006G115700, Gorai.006G116100, Gorai.006G116800, Gorai.006G117100, Gorai.006G117400, Gorai.006G118100, Gorai.006G118400, Gorai.006G119000, Gorai.006G119600, Gorai.006G120400, Gorai.006G121000, Gorai.006G121300, Gorai.006G121800, Gorai.006G121900,
Gorai.006G122300, Gorai.006G122600, Gorai.006G123600, Gorai.006G123800, Gorai.006G124300, Gorai.006G125600, Gorai.006G126200, Gorai.006G126700, Gorai.006G126900, Gorai.006G128100, Gorai.006G128500, Gorai.006G128600, Gorai.006G129100, Gorai.006G129300, Gorai.006G129400, Gorai.006G130000, Gorai.006G131100, Gorai.006G131800, Gorai.006G132400, Gorai.006G132600, Gorai.006G134100, Gorai.006G135100, Gorai.006G135500, Gorai.006G135600, Gorai.006G135800,
Gorai.006G136200, Gorai.006G136700, Gorai.006G137700, Gorai.006G137800, Gorai.006G138100, Gorai.006G138500, Gorai.006G138600, Gorai.006G138900, Gorai.006G139500, Gorai.006G140000, Gorai.006G141000, Gorai.006G141200, Gorai.006G141600, Gorai.006G141800, Gorai.006G141900, Gorai.006G142000, Gorai.006G142200, Gorai.006G142300, Gorai.006G142800, Gorai.006G143400, Gorai.006G143600, Gorai.006G143700, Gorai.006G144400, Gorai.006G144500, Gorai.006G144700,
Gorai.006G144900, Gorai.006G145000, Gorai.006G145300, Gorai.006G146700, Gorai.006G146900, Gorai.006G147600, Gorai.006G148900, Gorai.006G149500, Gorai.006G149600, Gorai.006G150300, Gorai.006G150700, Gorai.006G151200, Gorai.006G151600, Gorai.006G151800, Gorai.006G152200, Gorai.006G154500, Gorai.006G154600, Gorai.006G155800, Gorai.006G156000, Gorai.006G156100, Gorai.006G156600, Gorai.006G157400, Gorai.006G157500, Gorai.006G158200, Gorai.006G158700,
Gorai.006G159000, Gorai.006G159400, Gorai.006G160300, Gorai.006G160400, Gorai.006G160500, Gorai.006G160600, Gorai.006G160800, Gorai.006G161100, Gorai.006G162000, Gorai.006G162200, Gorai.006G163000, Gorai.006G163700, Gorai.006G163800, Gorai.006G163900, Gorai.006G165100, Gorai.006G165400, Gorai.006G167000, Gorai.006G167100, Gorai.006G167300, Gorai.006G167600, Gorai.006G167700, Gorai.006G168600, Gorai.006G169200, Gorai.006G169400, Gorai.006G169500,
Gorai.006G170100, Gorai.006G170200, Gorai.006G171100, Gorai.006G171400, Gorai.006G171500, Gorai.006G172100, Gorai.006G172400, Gorai.006G172500, Gorai.006G173200, Gorai.006G173300, Gorai.006G173700, Gorai.006G173900, Gorai.006G174100, Gorai.006G174300, Gorai.006G174400, Gorai.006G174600, Gorai.006G174800, Gorai.006G175100, Gorai.006G175200, Gorai.006G175500, Gorai.006G175900, Gorai.006G176300, Gorai.006G176500, Gorai.006G177100, Gorai.006G177200,
Gorai.006G177300, Gorai.006G177700, Gorai.006G179200, Gorai.006G179500, Gorai.006G179600, Gorai.006G179800, Gorai.006G180200, Gorai.006G180700, Gorai.006G181100, Gorai.006G181200, Gorai.006G181500, Gorai.006G182900, Gorai.006G183100, Gorai.006G183200, Gorai.006G183500, Gorai.006G185400, Gorai.006G185500, Gorai.006G185800, Gorai.006G186200, Gorai.006G187400, Gorai.006G189300, Gorai.006G189500, Gorai.006G189800, Gorai.006G190100, Gorai.006G190200,
Gorai.006G190300, Gorai.006G190400, Gorai.006G190600, Gorai.006G191700, Gorai.006G192300, Gorai.006G193500, Gorai.006G193900, Gorai.006G194400, Gorai.006G195200, Gorai.006G195400, Gorai.006G195900, Gorai.006G196200, Gorai.006G196600, Gorai.006G198000, Gorai.006G198100, Gorai.006G198300, Gorai.006G199100, Gorai.006G199200, Gorai.006G199500, Gorai.006G200500, Gorai.006G200600, Gorai.006G201400, Gorai.006G202000, Gorai.006G202800, Gorai.006G204400,
Gorai.006G204500, Gorai.006G204600, Gorai.006G204800, Gorai.006G205400, Gorai.006G206500, Gorai.006G206600, Gorai.006G207200, Gorai.006G207900, Gorai.006G208000, Gorai.006G209900, Gorai.006G210000, Gorai.006G210300, Gorai.006G212900, Gorai.006G213200, Gorai.006G213500, Gorai.006G214100, Gorai.006G214300, Gorai.006G214400, Gorai.006G214800, Gorai.006G216600, Gorai.006G217100, Gorai.006G218100, Gorai.006G218700, Gorai.006G219000, Gorai.006G219800,
Gorai.006G220400, Gorai.006G220800, Gorai.006G221000, Gorai.006G221700, Gorai.006G221800, Gorai.006G222200, Gorai.006G222800, Gorai.006G223400, Gorai.006G224100, Gorai.006G224200, Gorai.006G224500, Gorai.006G225700, Gorai.006G226500, Gorai.006G227500, Gorai.006G228100, Gorai.006G228300, Gorai.006G228400, Gorai.006G228600, Gorai.006G231100, Gorai.006G231900, Gorai.006G232600, Gorai.006G232900, Gorai.006G233000, Gorai.006G233100, Gorai.006G233200,
Gorai.006G234100, Gorai.006G234800, Gorai.006G235100, Gorai.006G235200, Gorai.006G235600, Gorai.006G235900, Gorai.006G236700, Gorai.006G237100, Gorai.006G237300, Gorai.006G238000, Gorai.006G238100, Gorai.006G238400, Gorai.006G238600, Gorai.006G238700, Gorai.006G239100, Gorai.006G239600, Gorai.006G241200, Gorai.006G241500, Gorai.006G241600, Gorai.006G243200, Gorai.006G243400, Gorai.006G244600, Gorai.006G244700, Gorai.006G244800, Gorai.006G246600,
Gorai.006G247000, Gorai.006G247100, Gorai.006G247200, Gorai.006G247500, Gorai.006G247700, Gorai.006G247800, Gorai.006G247900, Gorai.006G248400, Gorai.006G248800, Gorai.006G248900, Gorai.006G249500, Gorai.006G249700, Gorai.006G250300, Gorai.006G250400, Gorai.006G250600, Gorai.006G251400, Gorai.006G252200, Gorai.006G253800, Gorai.006G254200, Gorai.006G254500, Gorai.006G254800, Gorai.006G255200, Gorai.006G255400, Gorai.006G255500, Gorai.006G255600,
Gorai.006G256300, Gorai.006G257200, Gorai.006G257500, Gorai.006G258200, Gorai.006G258300, Gorai.006G258400, Gorai.006G258700, Gorai.006G259500, Gorai.006G259600, Gorai.006G260000, Gorai.006G260100, Gorai.006G260200, Gorai.006G260600, Gorai.006G261300, Gorai.006G262000, Gorai.006G262400, Gorai.006G264400, Gorai.006G264700, Gorai.006G264800, Gorai.006G265700, Gorai.006G265800, Gorai.006G266300, Gorai.006G266500, Gorai.006G266800, Gorai.006G267200

Regulon: Gorai.009G319300 targets
